# Predicted complex BACC1-HMGXB4-MAGEA3-MAGEA6 and others
Organism: Homo sapiens
Complex Portal accession: CPX-20539

Components:
- MAGEA3 (Melanoma-associated antigen 3, UniProt P43357)
- MAGEA6 (Melanoma-associated antigen 6, UniProt P43360)
- OMP (Olfactory marker protein, UniProt P47874)
- BACC1 (BPTF-associated chromatin complex component 1, UniProt Q8IXM2)
- HMGXB4 (HMG domain-containing protein 4, UniProt Q9UGU5)

hu.MAP: huMAP3_15118.1
Evidence: machine learning method evidence used in automatic assertion (ECO:0008004)